Butanoate metabolism in Mus musculus
Subsystem of iMM1865 (Mouse-GEM), a genome-scale metabolic model of Mus musculus. It holds 3 reactions and 8 genes.

reaction | equation | compartment | EC | gene rule | PMID
Acyl-CoA dehydrogenase (butanoyl-CoA), mitochondrial | FAD + Butanoyl Coenzyme A -> Crotonoyl Coenzyme A + FADH2 | mitochondrion | 1.3.3.6, 1.3.8.1, 1.3.8.7, 1.3.99.-, 1.3.99.3 | Acadsb or Acads or Acadm or Acad11 or Acad8 or Acad9 | -
3-hydroxybutyryl-CoA dehydratase, mitochondrial | H2O + Crotonoyl Coenzyme A <-> (R)-3-Hydroxybutanoyl Coenzyme A | mitochondrion | 4.2.1.55 | Echdc2 | -
3-Hydroxybutanoate:NAD+ oxidoreductase, mitochondria | NAD+ + (R)-3-Hydroxybutyrate <-> H+ + NADH + Acetoacetate | mitochondrion | 1.1.1.30 | Bdh1 | -